A KEGG organism pathway
Organism: Stutzerimonas stutzeri CCUG 29243 (Prokaryotes > Bacteria > other Gammaproteobacteria > Stutzerimonas)
Genes are placed on KEGG's reference pathway by orthology. The organism may not use every step.

[Reaction sequence 1]
1) 5-Phospho-alpha-D-ribose 1-diphosphate + L-Glutamine => 5-Phosphoribosylamine. 5-Phosphoribosylamine + Diphosphate + L-Glutamate <=> L-Glutamine + 5-Phospho-alpha-D-ribose 1-diphosphate + H2O (R01072, EC 2.4.2.14). Catalysed by amidophosphoribosyltransferase: A458_11855.
2) 5-Phosphoribosylamine => 5'-Phosphoribosylglycinamide. ATP + 5-Phosphoribosylamine + Glycine <=> ADP + Orthophosphate + 5'-Phosphoribosylglycinamide (R04144, EC 6.3.4.13). Catalysed by phosphoribosylamine---glycine ligase: A458_04280.
3) 5'-Phosphoribosylglycinamide => 5'-Phosphoribosyl-N-formylglycinamide. 10-Formyltetrahydrofolate + 5'-Phosphoribosylglycinamide <=> Tetrahydrofolate + 5'-Phosphoribosyl-N-formylglycinamide (R04325, EC 2.1.2.2). Catalysed by phosphoribosylglycinamide formyltransferase 1: purN (A458_14825). Alternatively: Formate + ATP + 5'-Phosphoribosylglycinamide <=> ADP + Orthophosphate + 5'-Phosphoribosyl-N-formylglycinamide (R06974, EC 6.3.1.21). Catalysed by phosphoribosylglycinamide formyltransferase 2: purT (A458_15815).
4) 5'-Phosphoribosyl-N-formylglycinamide => 2-(Formamido)-N1-(5'-phosphoribosyl)acetamidine. ATP + 5'-Phosphoribosyl-N-formylglycinamide + L-Glutamine + H2O <=> ADP + Orthophosphate + 2-(Formamido)-N1-(5'-phosphoribosyl)acetamidine + L-Glutamate (R04463, EC 6.3.5.3). Catalysed by phosphoribosylformylglycinamidine synthase: A458_15850.
5) 2-(Formamido)-N1-(5'-phosphoribosyl)acetamidine => Aminoimidazole ribotide. ATP + 2-(Formamido)-N1-(5'-phosphoribosyl)acetamidine <=> ADP + Orthophosphate + Aminoimidazole ribotide (R04208, EC 6.3.3.1). Catalysed by phosphoribosylformylglycinamidine cyclo-ligase: A458_14820.
6) Aminoimidazole ribotide => 5-Carboxyamino-1-(5-phospho-D-ribosyl)imidazole. ATP + Aminoimidazole ribotide + HCO3- <=> ADP + Orthophosphate + 5-Carboxyamino-1-(5-phospho-D-ribosyl)imidazole (R07404, EC 6.3.4.18). Catalysed by 5-(carboxyamino)imidazole ribonucleotide synthase: A458_20255.
7) 5-Carboxyamino-1-(5-phospho-D-ribosyl)imidazole <=> 1-(5-Phospho-D-ribosyl)-5-amino-4-imidazolecarboxylate (R07405, EC 5.4.99.18). Catalysed by 5-(carboxyamino)imidazole ribonucleotide mutase: A458_20260.
8) 1-(5-Phospho-D-ribosyl)-5-amino-4-imidazolecarboxylate <=> 1-(5'-Phosphoribosyl)-5-amino-4-(N-succinocarboxamide)-imidazole. ATP + 1-(5-Phospho-D-ribosyl)-5-amino-4-imidazolecarboxylate + L-Aspartate <=> ADP + Orthophosphate + 1-(5'-Phosphoribosyl)-5-amino-4-(N-succinocarboxamide)-imidazole (R04591, EC 6.3.2.6). Catalysed by phosphoribosylaminoimidazole-succinocarboxamide synthase: A458_14610.
9) 1-(5'-Phosphoribosyl)-5-amino-4-(N-succinocarboxamide)-imidazole <=> 1-(5'-Phosphoribosyl)-5-amino-4-imidazolecarboxamide. 1-(5'-Phosphoribosyl)-5-amino-4-(N-succinocarboxamide)-imidazole <=> Fumarate + 1-(5'-Phosphoribosyl)-5-amino-4-imidazolecarboxamide (R04559, EC 4.3.2.2). Catalysed by adenylosuccinate lyase: A458_09255.
10) 1-(5'-Phosphoribosyl)-5-amino-4-imidazolecarboxamide => 1-(5'-Phosphoribosyl)-5-formamido-4-imidazolecarboxamide. 10-Formyltetrahydrofolate + 1-(5'-Phosphoribosyl)-5-amino-4-imidazolecarboxamide <=> Tetrahydrofolate + 1-(5'-Phosphoribosyl)-5-formamido-4-imidazolecarboxamide (R04560, EC 2.1.2.3). Catalysed by phosphoribosylaminoimidazolecarboxamide formyltransferase / IMP cyclohydrolase: purH (A458_04285).
11) 1-(5'-Phosphoribosyl)-5-formamido-4-imidazolecarboxamide <=> IMP. IMP + H2O <=> 1-(5'-Phosphoribosyl)-5-formamido-4-imidazolecarboxamide (R01127, EC 3.5.4.10). Catalysed by phosphoribosylaminoimidazolecarboxamide formyltransferase / IMP cyclohydrolase: purH.

[Reaction sequence 2 (genes listed for only part of it)]
1) AMP => IMP. Reaction R00181. No gene is listed for this step.
2) IMP => Inosine. IMP + H2O <=> Inosine + Orthophosphate (R01126, EC 3.1.3.5, 3.1.3.-). Catalysed by 5'/3'-nucleotidase: surE (A458_08415); GMP/IMP 5'-nucleotidase: A458_19830.
3) From the substrate of step 1: AMP => Adenosine. AMP + H2O <=> Adenosine + Orthophosphate (R00183, EC 3.1.3.5). Catalysed by 5'/3'-nucleotidase: surE.
4) Adenosine => Inosine. Adenosine + H2O <=> Inosine + Ammonia (R01560, EC 3.5.4.4). Catalysed by purine-nucleoside/S-methyl-5'-thioadenosine phosphorylase / adenosine deaminase: A458_03235.
5) Inosine <=> Hypoxanthine. Inosine + Orthophosphate <=> Hypoxanthine + alpha-D-Ribose 1-phosphate (R01863, EC 2.4.2.1). Catalysed by purine-nucleoside/S-methyl-5'-thioadenosine phosphorylase / adenosine deaminase: A458_03235; purine/pyrimidine-nucleoside phosphorylase: A458_11510.
6) Hypoxanthine => Xanthine. Hypoxanthine + NAD+ + H2O <=> Xanthine + NADH + H+ (R01768, EC 1.17.1.4). Catalysed by xanthine dehydrogenase YagR molybdenum-binding subunit: A458_17120, A458_17850; xanthine dehydrogenase YagS FAD-binding subunit: A458_17125, A458_17845; xanthine dehydrogenase small subunit: A458_05245; xanthine dehydrogenase large subunit: A458_05240; xanthine dehydrogenase YagT iron-sulfur-binding subunit: A458_17130, A458_17840.
7) Xanthine => Urate. Xanthine + NAD+ + H2O <=> Urate + NADH + H+ (R02103, EC 1.17.1.4). Catalysed by xanthine dehydrogenase YagR molybdenum-binding subunit: A458_17120, A458_17850; xanthine dehydrogenase YagS FAD-binding subunit: A458_17125, A458_17845; xanthine dehydrogenase small subunit: A458_05245; xanthine dehydrogenase large subunit: A458_05240; xanthine dehydrogenase YagT iron-sulfur-binding subunit: A458_17130, A458_17840.

[Reaction sequence 3]
1) IMP => Xanthosine 5'-phosphate. IMP + NAD+ + H2O <=> Xanthosine 5'-phosphate + NADH + H+ (R01130, EC 1.1.1.205). Catalysed by IMP dehydrogenase: A458_05595.
2) Xanthosine 5'-phosphate => GMP. ATP + Xanthosine 5'-phosphate + Ammonia <=> AMP + Diphosphate + GMP (R01230, EC 6.3.5.2). Catalysed by GMP synthase (glutamine-hydrolysing): guaA (A458_05600), A458_20220. Alternatively: ATP + Xanthosine 5'-phosphate + L-Glutamine + H2O <=> AMP + Diphosphate + GMP + L-Glutamate (R01231, EC 6.3.5.2). Catalysed by GMP synthase (glutamine-hydrolysing): guaA, A458_20220.
3) GMP <=> GDP. ATP + GMP <=> ADP + GDP (R00332, EC 2.7.4.8). Catalysed by guanylate kinase: gmk (A458_19090).
4) GDP <=> GTP. ATP + GDP <=> ADP + GTP (R00330, EC 2.7.4.6). Catalysed by nucleoside-diphosphate kinase: A458_05470.

[Reaction sequence 4]
1) IMP => N6-(1,2-Dicarboxyethyl)-AMP. GTP + IMP + L-Aspartate <=> GDP + Orthophosphate + N6-(1,2-Dicarboxyethyl)-AMP (R01135, EC 6.3.4.4). Catalysed by adenylosuccinate synthase: A458_03135.
2) N6-(1,2-Dicarboxyethyl)-AMP => AMP. N6-(1,2-Dicarboxyethyl)-AMP <=> Fumarate + AMP (R01083, EC 4.3.2.2). Catalysed by adenylosuccinate lyase: A458_09255.
3) AMP <=> ADP. ATP + AMP <=> 2 ADP (R00127, EC 2.7.4.3). Catalysed by adenylate kinase: adk (A458_14400).
4) ADP <=> ATP. ATP + NDP <=> ADP + Nucleoside triphosphate (R00331, EC 2.7.4.6). Catalysed by nucleoside-diphosphate kinase: A458_05470.

[Reaction sequence 5]
1) ADP => dADP. dADP + Thioredoxin disulfide + H2O <=> Thioredoxin + ADP (R02017, EC 1.17.4.1). Catalysed by ribonucleoside-diphosphate reductase alpha chain: A458_08795, A458_20805; ribonucleoside-diphosphate reductase beta chain: A458_08790.
2) dADP <=> dATP. ATP + dADP <=> ADP + dATP (R01137, EC 2.7.4.6). Catalysed by nucleoside-diphosphate kinase: A458_05470.
3) New starting compound: GDP => dGDP. dGDP + Thioredoxin disulfide + H2O <=> GDP + Thioredoxin (R02019, EC 1.17.4.1). Catalysed by ribonucleoside-diphosphate reductase alpha chain: A458_08795, A458_20805; ribonucleoside-diphosphate reductase beta chain: A458_08790.
4) dGDP <=> dGTP. ATP + dGDP <=> ADP + dGTP (R01857, EC 2.7.4.6). Catalysed by nucleoside-diphosphate kinase: A458_05470.
5) New starting compound: CDP => dCDP. dCDP + Thioredoxin disulfide + H2O <=> Thioredoxin + CDP (R02024, EC 1.17.4.1). Catalysed by ribonucleoside-diphosphate reductase alpha chain: A458_08795, A458_20805; ribonucleoside-diphosphate reductase beta chain: A458_08790.
6) dCDP => dCTP. ATP + dCDP <=> ADP + dCTP (R02326, EC 2.7.4.6). Catalysed by nucleoside-diphosphate kinase: A458_05470.
7) New starting compound: UDP => dUDP. dUDP + Thioredoxin disulfide + H2O <=> Thioredoxin + UDP (R02018, EC 1.17.4.1). Catalysed by ribonucleoside-diphosphate reductase alpha chain: A458_08795, A458_20805; ribonucleoside-diphosphate reductase beta chain: A458_08790.
8) dUDP => dUTP. ATP + dUDP <=> ADP + dUTP (R02331, EC 2.7.4.6). Catalysed by nucleoside-diphosphate kinase: A458_05470.

[Reaction sequence 6]
1) GMP => Guanosine. GMP + H2O <=> Guanosine + Orthophosphate (R01227, EC 3.1.3.5, 3.1.3.-). Catalysed by 5'/3'-nucleotidase: surE; GMP/IMP 5'-nucleotidase: A458_19830.
2) Guanosine <=> Guanine. Guanosine + Orthophosphate <=> Guanine + alpha-D-Ribose 1-phosphate (R02147, EC 2.4.2.1). Catalysed by purine-nucleoside/S-methyl-5'-thioadenosine phosphorylase / adenosine deaminase: A458_03235; purine/pyrimidine-nucleoside phosphorylase: A458_11510.
3) Guanine => Xanthine. Guanine + H2O <=> Xanthine + Ammonia (R01676, EC 3.5.4.3). Catalysed by guanine deaminase: A458_05230.
4) Xanthine => Urate. Reaction R02103 (A458_17120, A458_17850, A458_17125, A458_17845, A458_05245, A458_05240, A458_17130, A458_17840), as in step 7 of reaction sequence 2.

[Reaction sequence 7 (genes listed for only part of it)]
1) Xanthine => Urate. Reaction R02103 (A458_17120, A458_17850, A458_17125, A458_17845, A458_05245, A458_05240, A458_17130, A458_17840), as in step 7 of reaction sequence 2.
2) Urate => 5-Hydroxyisourate. Reaction R02106 or R09514. No gene is listed for this step.
3) 5-Hydroxyisourate => 5-Hydroxy-2-oxo-4-ureido-2,5-dihydro-1H-imidazole-5-carboxylate. 5-Hydroxyisourate + H2O <=> 5-Hydroxy-2-oxo-4-ureido-2,5-dihydro-1H-imidazole-5-carboxylate (R06601, EC 3.5.2.17). Catalysed by 5-hydroxyisourate hydrolase: A458_05105, A458_05185.
4) 5-Hydroxy-2-oxo-4-ureido-2,5-dihydro-1H-imidazole-5-carboxylate => (S)-Allantoin. 5-Hydroxy-2-oxo-4-ureido-2,5-dihydro-1H-imidazole-5-carboxylate <=> (S)-Allantoin + CO2 (R06604, EC 4.1.1.97). Catalysed by 2-oxo-4-hydroxy-4-carboxy-5-ureidoimidazoline decarboxylase: A458_05175.
5) (S)-Allantoin <=> Allantoate. (S)-Allantoin + H2O <=> Allantoate (R02425, EC 3.5.2.5). Catalysed by allantoinase: A458_05180.
6) Allantoate <=> Urea. Allantoate + H2O <=> (S)-Ureidoglycolate + Urea (R02422, EC 3.5.3.4). Catalysed by allantoicase: A458_05170.

[Further reactions]
  D-Ribose 5-phosphate => 5-Phospho-alpha-D-ribose 1-diphosphate. ATP + D-Ribose 5-phosphate <=> AMP + 5-Phospho-alpha-D-ribose 1-diphosphate (R01049, EC 2.7.6.1). Catalysed by ribose-phosphate pyrophosphokinase: A458_04730, A458_17505.
  1-(5'-Phosphoribosyl)-5-amino-4-imidazolecarboxamide <=> 5-Amino-4-imidazolecarboxyamide. 1-(5'-Phosphoribosyl)-5-amino-4-imidazolecarboxamide + Diphosphate <=> 5-Amino-4-imidazolecarboxyamide + 5-Phospho-alpha-D-ribose 1-diphosphate (R04378, EC 2.4.2.7). Catalysed by adenine phosphoribosyltransferase: A458_11695.
  AMP => Adenine. AMP + H2O <=> Adenine + D-Ribose 5-phosphate (R00182, EC 3.2.2.4). Catalysed by AMP nucleosidase: A458_02760; pyrimidine/purine-5'-nucleotide nucleosidase: A458_20790.
  Adenine => Hypoxanthine. Adenine + H2O <=> Hypoxanthine + Ammonia (R01244, EC 3.5.4.2). Catalysed by adenine deaminase: A458_03385.
  Hypoxanthine => IMP. IMP + Diphosphate <=> Hypoxanthine + 5-Phospho-alpha-D-ribose 1-diphosphate (R01132, EC 2.4.2.8). Catalysed by hypoxanthine phosphoribosyltransferase: A458_04795.
  dAMP <=> dADP. ATP + dAMP <=> ADP + dADP (R01547, EC 2.7.4.3). Catalysed by adenylate kinase: adk.
  dAMP <=> Deoxyadenosine. dAMP + H2O <=> Deoxyadenosine + Orthophosphate (R02088, EC 3.1.3.5, 3.1.3.89). Catalysed by 5'/3'-nucleotidase: surE; 5'-nucleotidase: A458_06775.
  AMP <=> Adenine. AMP + Diphosphate <=> Adenine + 5-Phospho-alpha-D-ribose 1-diphosphate (R00190, EC 2.4.2.7). Catalysed by adenine phosphoribosyltransferase: A458_11695.
  Adenosine <=> Adenine. Adenosine + Orthophosphate <=> Adenine + alpha-D-Ribose 1-phosphate (R01561, EC 2.4.2.1). Catalysed by purine-nucleoside/S-methyl-5'-thioadenosine phosphorylase / adenosine deaminase: A458_03235; purine/pyrimidine-nucleoside phosphorylase: A458_11510.
  Xanthine => Xanthosine 5'-phosphate. Xanthosine 5'-phosphate + Diphosphate <=> Xanthine + 5-Phospho-alpha-D-ribose 1-diphosphate (R02142, EC 2.4.2.22, 2.4.2.8). Catalysed by hypoxanthine phosphoribosyltransferase: A458_04795; xanthine phosphoribosyltransferase: A458_18955.
  Xanthosine 5'-phosphate => Xanthosine. Xanthosine 5'-phosphate + H2O <=> Xanthosine + Orthophosphate (R02719, EC 3.1.3.5). Catalysed by 5'/3'-nucleotidase: surE.
  Xanthosine <=> Xanthine. Xanthosine + Orthophosphate <=> Xanthine + alpha-D-Ribose 1-phosphate (R02297, EC 2.4.2.1). Catalysed by purine/pyrimidine-nucleoside phosphorylase: A458_11510.
  (S)-Ureidoglycolate <=> Urea + Glyoxylate. (S)-Ureidoglycolate <=> Glyoxylate + Urea (R00776, EC 4.3.2.3). Catalysed by ureidoglycolate lyase: A458_05165.
  Urea => HCO3- + Ammonia. Urea + 2 H2O <=> HCO3- + 2 Ammonia (R13420, EC 3.5.1.5). Catalysed by urease subunit alpha: ureC (A458_02830); urease subunit beta: ureB (A458_02835); urease subunit gamma: ureA (A458_02845).
  P1,P4-Bis(5'-adenosyl)tetraphosphate => ADP. P1,P4-Bis(5'-adenosyl)tetraphosphate + H2O <=> 2 ADP (R00125, EC 3.6.1.41). Catalysed by bis(5'-nucleosyl)-tetraphosphatase (symmetrical): apaH (A458_18395).
  ATP => AMP. ATP + H2O <=> AMP + Diphosphate (R00087, EC 3.6.1.9). Catalysed by nucleoside triphosphate diphosphatase: mazG (A458_09000).
  ATP => 3',5'-Cyclic AMP. ATP <=> 3',5'-Cyclic AMP + Diphosphate (R00089, EC 4.6.1.1). Catalysed by adenylate cyclase: A458_13085; adenylate cyclase, class 1: cyaA (A458_18815).
  3',5'-Cyclic AMP => AMP. 3',5'-Cyclic AMP + H2O <=> AMP (R00191, EC 3.1.4.53). Catalysed by 3',5'-cyclic-AMP phosphodiesterase: A458_02445.
  ATP => dATP. ATP + Formate <=> dATP + CO2 + H2O (R11634, EC 1.1.98.6). Catalysed by ribonucleoside-triphosphate reductase (formate): A458_14150.
  Guanine => GMP. GMP + Diphosphate <=> Guanine + 5-Phospho-alpha-D-ribose 1-diphosphate (R01229, EC 2.4.2.22, 2.4.2.8). Catalysed by hypoxanthine phosphoribosyltransferase: A458_04795; xanthine phosphoribosyltransferase: A458_18955.
  dGTP => dGMP. dGTP + H2O <=> dGMP + Diphosphate (R01855, EC 3.6.1.-). Catalysed by XTP/dITP diphosphohydrolase: A458_01435, A458_08465.
  dGMP <=> Deoxyguanosine. dGMP + H2O <=> Deoxyguanosine + Orthophosphate (R01968, EC 3.1.3.5, 3.1.3.89). Catalysed by 5'/3'-nucleotidase: surE; 5'-nucleotidase: A458_06775.
  dGMP <=> dGDP. ATP + dGMP <=> ADP + dGDP (R02090, EC 2.7.4.8). Catalysed by guanylate kinase: gmk.
  N6-Succino-2-amino-2'-deoxyadenylate => dZMP. N6-Succino-2-amino-2'-deoxyadenylate <=> dZMP + Fumarate (R12851, EC 4.3.2.2). Catalysed by adenylosuccinate lyase: A458_09255.
  dZMP => dZDP. dZMP + ATP <=> dZDP + ADP (R12852, EC 2.7.4.8). Catalysed by guanylate kinase: gmk.
  dZDP => dZTP. dZDP + ATP <=> dZTP + ADP (R12853, EC 2.7.4.6). Catalysed by nucleoside-diphosphate kinase: A458_05470.
  dGTP => Deoxyguanosine. dGTP + H2O <=> Deoxyguanosine + Triphosphate (R01856, EC 3.1.5.1). Catalysed by dGTPase: dgt (A458_08510), A458_12675.
  GTP => GMP. GTP + H2O <=> GMP + Diphosphate (R00426, EC 3.6.1.9). Catalysed by nucleoside triphosphate diphosphatase: mazG.
  GTP => Guanosine 3'-diphosphate 5'-triphosphate. ATP + GTP <=> AMP + Guanosine 3'-diphosphate 5'-triphosphate (R00429, EC 2.7.6.5). Catalysed by GTP pyrophosphokinase: A458_08995; GTP diphosphokinase / guanosine-3',5'-bis(diphosphate) 3'-diphosphatase: A458_19100; GTP pyrophosphokinase: A458_08780, A458_18515.
  Guanosine 3'-diphosphate 5'-triphosphate <=> Guanosine 3',5'-bis(diphosphate). Guanosine 3'-diphosphate 5'-triphosphate + H2O <=> Guanosine 3',5'-bis(diphosphate) + Orthophosphate (R03409, EC 3.6.1.11, 3.6.1.40). Catalysed by exopolyphosphatase / guanosine-5'-triphosphate,3'-diphosphate pyrophosphatase: A458_18675.
  Guanosine 3',5'-bis(diphosphate) <=> GDP. Guanosine 3',5'-bis(diphosphate) + H2O <=> GDP + Diphosphate (R00336, EC 3.1.7.2). Catalysed by GTP diphosphokinase / guanosine-3',5'-bis(diphosphate) 3'-diphosphatase: A458_19100.
  GTP => 3',5'-Cyclic GMP. GTP <=> 3',5'-Cyclic GMP + Diphosphate (R00434, EC 4.6.1.1). Catalysed by adenylate cyclase: A458_13085; adenylate cyclase, class 1: cyaA.
  GTP => dGTP. GTP + Formate <=> dGTP + CO2 + H2O (R11633, EC 1.1.98.6). Catalysed by ribonucleoside-triphosphate reductase (formate): A458_14150.
  IDP <=> ITP. ATP + IDP <=> ADP + ITP (R00722, EC 2.7.4.6). Catalysed by nucleoside-diphosphate kinase: A458_05470.
  ITP => IMP. ITP + H2O <=> IMP + Diphosphate (R00720, EC 3.6.1.66). Catalysed by XTP/dITP diphosphohydrolase: A458_01435, A458_08465; nucleoside triphosphate diphosphatase: mazG.
  ADP-ribose => D-Ribose 5-phosphate. ADP-ribose + H2O <=> AMP + D-Ribose 5-phosphate (R01054, EC 3.6.1.13, 3.6.1.-). Catalysed by ADP-ribose diphosphatase: nudF (A458_02435); ADP compounds hydrolase: nudE (A458_19825).
  alpha-D-Ribose 1-phosphate <=> D-Ribose 5-phosphate (R01057, EC 5.4.2.2). Catalysed by phosphoglucomutase: A458_00245; phosphomannomutase / phosphoglucomutase: A458_19045.
  XTP => Xanthosine 5'-phosphate. XTP + H2O <=> Xanthosine 5'-phosphate + Diphosphate (R02720, EC 3.6.1.66). Catalysed by XTP/dITP diphosphohydrolase: A458_01435, A458_08465.
  dIDP <=> dITP. ATP + dIDP <=> ADP + dITP (R03530, EC 2.7.4.6). Catalysed by nucleoside-diphosphate kinase: A458_05470.
  dITP => 2'-Deoxyinosine 5'-phosphate. dITP + H2O <=> 2'-Deoxyinosine 5'-phosphate + Diphosphate (R03531, EC 3.6.1.66). Catalysed by XTP/dITP diphosphohydrolase: A458_01435, A458_08465.
  3'-AMP => Adenosine. 3'-AMP + H2O <=> Adenosine + Orthophosphate (R01562, EC 3.1.3.6). Catalysed by 5'/3'-nucleotidase: surE.
  Guanosine 3'-phosphate => Guanosine. Guanosine 3'-phosphate + H2O <=> Guanosine + Orthophosphate (R02148, EC 3.1.3.6). Catalysed by 5'/3'-nucleotidase: surE.
  Sulfate => Adenylyl sulfate. ATP + Sulfate <=> Diphosphate + Adenylyl sulfate (R00529, EC 2.7.7.4). Catalysed by bifunctional enzyme CysN/CysC: A458_16505; sulfate adenylyltransferase subunit 2: A458_16510.
  Adenylyl sulfate => 3'-Phosphoadenylyl sulfate. ATP + Adenylyl sulfate <=> ADP + 3'-Phosphoadenylyl sulfate (R00509, EC 2.7.1.25). Catalysed by bifunctional enzyme CysN/CysC: A458_16505.

[Compounds on the reference map, across all species]
ATP; ADP; CO2; Ammonia; AMP; GDP; Glycine; DNA; GTP; RNA; Glyoxylate; 3'-Phosphoadenylyl sulfate; Adenosine 3',5'-bisphosphate; Sulfate; L-Glutamine; ITP; Urea; IDP; D-Ribose 5-phosphate; 5-Phospho-alpha-D-ribose 1-diphosphate; IMP; dATP; GMP; Adenine; Carbamoyl phosphate; dADP; Oxalate; Adenosine; Adenylyl sulfate; Guanine; Hypoxanthine; dGTP; HCO3-; Inosine; ADP-ribose; Deoxyguanosine; dAMP; dGDP; dGMP; Urate; Xanthine; Guanosine; Allantoate; Deoxyadenosine; 3',5'-Cyclic AMP; (S)-Ureidoglycolate; alpha-D-Ribose 1-phosphate; Xanthosine 5'-phosphate; XTP; Oxalureate; 3',5'-Cyclic GMP; Guanosine 3',5'-bis(diphosphate); P1,P4-Bis(5'-adenosyl)tetraphosphate; P1,P4-Bis(5'-guanosyl) tetraphosphate; dIDP; dITP; 3'-AMP; Oxamate; Xanthosine; (S)-Ureidoglycine; (R)(-)-Allantoin; (S)-Allantoin; 2',3'-Cyclic AMP; N-Formiminoglycine; 5-Phosphoribosylamine; Aminoimidazole ribotide; Adenosine tetraphosphate; Inosine 5'-tetraphosphate; N6-(1,2-Dicarboxyethyl)-AMP; 5'-Phosphoribosylglycinamide; 5-Amino-4-imidazolecarboxyamide; 5'-Phosphoribosyl-N-formylglycinamide; P1,P4-Bis(5'-xanthosyl) tetraphosphate; Guanosine 3'-diphosphate 5'-triphosphate; 2-(Formamido)-N1-(5'-phosphoribosyl)acetamidine; 1-(5'-Phosphoribosyl)-5-amino-4-imidazolecarboxamide; 1-(5'-Phosphoribosyl)-5-formamido-4-imidazolecarboxamide; 1-(5-Phospho-D-ribosyl)-5-amino-4-imidazolecarboxylate; 1-(5'-Phosphoribosyl)-5-amino-4-(N-succinocarboxamide)-imidazole; 5-Aminoimidazole; Deoxyinosine; Urate-3-ribonucleoside; 5-Ureido-4-imidazole carboxylate; 5-Amino-4-imidazole carboxylate; Acetyl adenylate; Guanosine 3'-phosphate; 2',3'-Cyclic GMP; Imidazolone; 2'-Deoxyinosine 5'-phosphate; P1,P3-Bis(5'-adenosyl) triphosphate; 5'-Benzoylphosphoadenosine; 5'-Butyrylphosphoinosine; 5-Hydroxyisourate; 5-Hydroxy-2-oxo-4-ureido-2,5-dihydro-1H-imidazole-5-carboxylate; 5-Carboxyamino-1-(5-phospho-D-ribosyl)imidazole; N6-Succino-2-amino-2'-deoxyadenylate; dZMP; dZDP; dZTP; 8-Hydroxyadenine; 2,8-Dihydroxyadenine

The pathway described above: Purine metabolism - Stutzerimonas stutzeri CCUG 29243
KEGG pathway psc00230
Class: Metabolism > Nucleotide metabolism

[Modules complete in this genome]
  De novo purine biosynthesis, PRPP + glutamine => IMP (M00048)
  Adenine ribonucleotide biosynthesis, IMP => ADP,ATP (M00049)
  Guanine ribonucleotide biosynthesis, IMP => GDP,GTP (M00050)
  Deoxyribonucleotide biosynthesis, ADP/GDP/CDP/UDP => dATP/dGTP/dCTP/dUTP (M00053)
  PRPP biosynthesis, ribose-5P => PRPP (M00005)
  Guanine ribonucleotide degradation, GMP => Urate (M00959)
  Adenine ribonucleotide degradation, AMP => Urate (M00958)

[Related pathways]
  Pentose phosphate pathway; Arginine biosynthesis; Alanine, aspartate and glutamate metabolism; Glycine, serine and threonine metabolism; Histidine metabolism; Glyoxylate and dicarboxylate metabolism; Thiamine metabolism; Riboflavin metabolism; Folate biosynthesis
